# Do002102.1 targets

Organism: Dichanthelium oligosanthes
Source: PlantRegMap
Method: promoter motif matches that lie in conserved elements or pass the FunTFBS conservation filter

Targets with a functional binding site (FunTFBS) (9):
Do015234.1, Do015266.1, Do009230.1, Do029766.1, Do028991.1, Do004722.1, Do026413.1, Do004291.1, Do028533.1

Targets with a motif in a conserved element (62):
Do014171.1, Do026877.1, Do014450.1, Do014741.1, Do016610.1, Do005867.1, Do012152.1, Do004521.1, Do015915.1, Do020768.1, Do021233.1, Do014034.1, Do009421.1, Do029602.1, Do005334.1, Do017485.1, Do001264.1, Do010892.1, Do004903.1, Do022028.1, Do024728.1, Do006912.1, Do019963.1, Do009104.1, Do003630.1,
Do012218.1, Do003945.1, Do010170.1, Do028874.1, Do013851.1, Do015672.1, Do015830.1, Do024815.1, Do026722.1, Do026021.1, Do007867.1, Do029411.1, Do021407.1, Do019947.1, Do012962.1, Do016679.1, Do006058.1, Do010494.1, Do004126.1, Do013584.1, Do018651.1, Do011689.1, Do002637.1, Do022184.1, Do007888.1,
Do016926.1, Do014071.1, Do021826.1, Do016059.1, Do028820.1, Do011980.1, Do009720.1, Do009315.1, Do016606.1, Do015856.1, Do002896.1, Do004198.1
